Hydrogen sulfide biosynthesis in Ruegeria profundi

Class: Sulfur metabolism. Proteins placed by automatic annotation (unreviewed entries).

Sub-pathway: sulfite from sulfate
Step 1 of 3: sulfate adenylyltransferase (EC 2.7.7.4); adenylyl-sulfate kinase (EC 2.7.1.25). Genes: cysC (AVO44_10070, A0A0X3U1Z3)
  sulfate + ATP + H(+) = adenosine 5'-phosphosulfate + diphosphate [RHEA:18133]
  adenosine 5'-phosphosulfate + ATP = 3'-phosphoadenylyl sulfate + ADP + H(+) [RHEA:24152]
